Organism: Solanum lycopersicum
Source: MapMan bin assignment (MapMan store resource 539)

Genes assigned to this bin (1):
- Solyc04g005190

MapMan bin: Coenzyme metabolism > phylloquinone biosynthesis > multifunctional phylloquinone biosynthesis protein (PHYLLO)
Identifier: 7.14.3
Parent bin: Coenzyme metabolism > phylloquinone biosynthesis
